Cell cycle organisation > cell cycle control > cyclin-dependent regulation > cyclin activities > cyclin (CYCC)
Coffea canephora, MapMan bin assignment (PLAZA 5.0)

Identifier: 13.1.1.1.3
Parent bin: Cell cycle organisation > cell cycle control > cyclin-dependent regulation > cyclin activities

Genes assigned to this bin (1):
- Cc01_g16560
